Protoheme biosynthesis in Actinobacillus lignieresii

Class: Porphyrin-containing compound metabolism. Proteins placed by automatic annotation (unreviewed entries).

Sub-pathway: protoheme from protoporphyrin-IX
Step 1 of 1: protoporphyrin ferrochelatase (EC 4.98.1.1); coproporphyrin ferrochelatase (EC 4.99.1.9). Genes: hemH (NCTC4191_02149, A0A380U6E4)
  heme b + 2 H(+) = protoporphyrin IX + Fe(2+) [RHEA:22584]
  Fe-coproporphyrin III + 2 H(+) = coproporphyrin III + Fe(2+) [RHEA:49572]

Not placed at a step:
Other members. Genes: hemY (NCTC4191_00300, A0A380TSL8)
